Pyridoxal 5'-phosphate salvage in Paracoccus contaminans

Class: Cofactor metabolism. Proteins placed by automatic annotation (unreviewed entries).

Sub-pathway: pyridoxal 5'-phosphate from pyridoxine 5'-phosphate
Step 1 of 1: pyridoxal 5'-phosphate synthase (EC 1.4.3.5). Genes: pdxH (B0A89_01085, A0A1W6CUC1)
  pyridoxine 5'-phosphate + O2 = pyridoxal 5'-phosphate + H2O2 [RHEA:15149]
  pyridoxamine 5'-phosphate + O2 + H2O = pyridoxal 5'-phosphate + H2O2 + NH4(+) [RHEA:15817]
